A KEGG organism pathway
Organism: Microlunatus sp. Gsoil 973 (Prokaryotes > Bacteria > Actinomycetota > Microlunatus)
Derived from the reference map by orthology, which does not show that the pathway is active here.

## Reaction sequence 1
1) IMP => Xanthosine 5'-phosphate. IMP + NAD+ + H2O <=> Xanthosine 5'-phosphate + NADH + H+ (R01130, EC 1.1.1.205). Catalysed by IMP dehydrogenase: guaB (GJV80_22485), GJV80_22490.
2) Xanthosine 5'-phosphate => GMP. ATP + Xanthosine 5'-phosphate + Ammonia <=> AMP + Diphosphate + GMP (R01230, EC 6.3.5.2). Catalysed by GMP synthase (glutamine-hydrolysing): guaA (GJV80_22535). Alternatively: ATP + Xanthosine 5'-phosphate + L-Glutamine + H2O <=> AMP + Diphosphate + GMP + L-Glutamate (R01231, EC 6.3.5.2). Catalysed by GMP synthase (glutamine-hydrolysing): guaA.
3) GMP <=> GDP. ATP + GMP <=> ADP + GDP (R00332, EC 2.7.4.8). Catalysed by guanylate kinase: GJV80_07780.
4) GDP <=> GTP. ATP + GDP <=> ADP + GTP (R00330, EC 2.7.4.6). Catalysed by nucleoside-diphosphate kinase: GJV80_01175.

## Reaction sequence 2
1) IMP => N6-(1,2-Dicarboxyethyl)-AMP. GTP + IMP + L-Aspartate <=> GDP + Orthophosphate + N6-(1,2-Dicarboxyethyl)-AMP (R01135, EC 6.3.4.4). Catalysed by adenylosuccinate synthase: GJV80_20230.
2) N6-(1,2-Dicarboxyethyl)-AMP => AMP. N6-(1,2-Dicarboxyethyl)-AMP <=> Fumarate + AMP (R01083, EC 4.3.2.2). Catalysed by adenylosuccinate lyase: GJV80_20250.
3) AMP <=> ADP. ATP + AMP <=> 2 ADP (R00127, EC 2.7.4.3). Catalysed by adenylate kinase: GJV80_22075.
4) ADP <=> ATP. ATP + NDP <=> ADP + Nucleoside triphosphate (R00331, EC 2.7.4.6). Catalysed by nucleoside-diphosphate kinase: GJV80_01175.

## Reaction sequence 3
1) ADP => dADP. dADP + Thioredoxin disulfide + H2O <=> Thioredoxin + ADP (R02017, EC 1.17.4.1). Catalysed by ribonucleoside-diphosphate reductase alpha chain: GJV80_04405, GJV80_09565; ribonucleoside-diphosphate reductase beta chain: GJV80_04400.
2) dADP <=> dATP. ATP + dADP <=> ADP + dATP (R01137, EC 2.7.4.6). Catalysed by nucleoside-diphosphate kinase: GJV80_01175.
3) New starting compound: GDP => dGDP. dGDP + Thioredoxin disulfide + H2O <=> GDP + Thioredoxin (R02019, EC 1.17.4.1). Catalysed by ribonucleoside-diphosphate reductase alpha chain: GJV80_04405, GJV80_09565; ribonucleoside-diphosphate reductase beta chain: GJV80_04400.
4) dGDP <=> dGTP. ATP + dGDP <=> ADP + dGTP (R01857, EC 2.7.4.6). Catalysed by nucleoside-diphosphate kinase: GJV80_01175.
5) New starting compound: CDP => dCDP. dCDP + Thioredoxin disulfide + H2O <=> Thioredoxin + CDP (R02024, EC 1.17.4.1). Catalysed by ribonucleoside-diphosphate reductase alpha chain: GJV80_04405, GJV80_09565; ribonucleoside-diphosphate reductase beta chain: GJV80_04400.
6) dCDP => dCTP. ATP + dCDP <=> ADP + dCTP (R02326, EC 2.7.4.6). Catalysed by nucleoside-diphosphate kinase: GJV80_01175.
7) New starting compound: UDP => dUDP. dUDP + Thioredoxin disulfide + H2O <=> Thioredoxin + UDP (R02018, EC 1.17.4.1). Catalysed by ribonucleoside-diphosphate reductase alpha chain: GJV80_04405, GJV80_09565; ribonucleoside-diphosphate reductase beta chain: GJV80_04400.
8) dUDP => dUTP. ATP + dUDP <=> ADP + dUTP (R02331, EC 2.7.4.6). Catalysed by nucleoside-diphosphate kinase: GJV80_01175.

## Reaction sequence 4 (genes listed for only part of it)
1) 5-Phospho-alpha-D-ribose 1-diphosphate + L-Glutamine => 5-Phosphoribosylamine. 5-Phosphoribosylamine + Diphosphate + L-Glutamate <=> L-Glutamine + 5-Phospho-alpha-D-ribose 1-diphosphate + H2O (R01072, EC 2.4.2.14). Catalysed by amidophosphoribosyltransferase: GJV80_20350, purF (GJV80_21845).
2) 5-Phosphoribosylamine => 5'-Phosphoribosylglycinamide. Reaction R04144. No gene is listed for this step.
3) 5'-Phosphoribosylglycinamide => 5'-Phosphoribosyl-N-formylglycinamide. 10-Formyltetrahydrofolate + 5'-Phosphoribosylglycinamide <=> Tetrahydrofolate + 5'-Phosphoribosyl-N-formylglycinamide (R04325, EC 2.1.2.2). Catalysed by phosphoribosylglycinamide formyltransferase 1: GJV80_07345, GJV80_22635.
4) 5'-Phosphoribosyl-N-formylglycinamide => 2-(Formamido)-N1-(5'-phosphoribosyl)acetamidine. ATP + 5'-Phosphoribosyl-N-formylglycinamide + L-Glutamine + H2O <=> ADP + Orthophosphate + 2-(Formamido)-N1-(5'-phosphoribosyl)acetamidine + L-Glutamate (R04463, EC 6.3.5.3). Catalysed by phosphoribosylformylglycinamidine synthase subunit PurS: purS (GJV80_20300); phosphoribosylformylglycinamidine synthase subunit PurQ / glutaminase: purQ (GJV80_20305); phosphoribosylformylglycinamidine synthase subunit PurL: purL (GJV80_20315).
5) 2-(Formamido)-N1-(5'-phosphoribosyl)acetamidine => Aminoimidazole ribotide. ATP + 2-(Formamido)-N1-(5'-phosphoribosyl)acetamidine <=> ADP + Orthophosphate + Aminoimidazole ribotide (R04208, EC 6.3.3.1). Catalysed by phosphoribosylformylglycinamidine cyclo-ligase: GJV80_20355.
6) Aminoimidazole ribotide => 5-Carboxyamino-1-(5-phospho-D-ribosyl)imidazole. ATP + Aminoimidazole ribotide + HCO3- <=> ADP + Orthophosphate + 5-Carboxyamino-1-(5-phospho-D-ribosyl)imidazole (R07404, EC 6.3.4.18). Catalysed by 5-(carboxyamino)imidazole ribonucleotide synthase: GJV80_23005.
7) 5-Carboxyamino-1-(5-phospho-D-ribosyl)imidazole <=> 1-(5-Phospho-D-ribosyl)-5-amino-4-imidazolecarboxylate (R07405, EC 5.4.99.18). Catalysed by 5-(carboxyamino)imidazole ribonucleotide mutase: purE (GJV80_23010).
8) 1-(5-Phospho-D-ribosyl)-5-amino-4-imidazolecarboxylate <=> 1-(5'-Phosphoribosyl)-5-amino-4-(N-succinocarboxamide)-imidazole. ATP + 1-(5-Phospho-D-ribosyl)-5-amino-4-imidazolecarboxylate + L-Aspartate <=> ADP + Orthophosphate + 1-(5'-Phosphoribosyl)-5-amino-4-(N-succinocarboxamide)-imidazole (R04591, EC 6.3.2.6). Catalysed by phosphoribosylaminoimidazole-succinocarboxamide synthase: GJV80_07265, GJV80_20295.
9) 1-(5'-Phosphoribosyl)-5-amino-4-(N-succinocarboxamide)-imidazole <=> 1-(5'-Phosphoribosyl)-5-amino-4-imidazolecarboxamide. 1-(5'-Phosphoribosyl)-5-amino-4-(N-succinocarboxamide)-imidazole <=> Fumarate + 1-(5'-Phosphoribosyl)-5-amino-4-imidazolecarboxamide (R04559, EC 4.3.2.2). Catalysed by adenylosuccinate lyase: GJV80_20250.
10) 1-(5'-Phosphoribosyl)-5-amino-4-imidazolecarboxamide => 1-(5'-Phosphoribosyl)-5-formamido-4-imidazolecarboxamide. 10-Formyltetrahydrofolate + 1-(5'-Phosphoribosyl)-5-amino-4-imidazolecarboxamide <=> Tetrahydrofolate + 1-(5'-Phosphoribosyl)-5-formamido-4-imidazolecarboxamide (R04560, EC 2.1.2.3). Catalysed by phosphoribosylaminoimidazolecarboxamide formyltransferase / IMP cyclohydrolase: GJV80_12720.
11) 1-(5'-Phosphoribosyl)-5-formamido-4-imidazolecarboxamide <=> IMP. IMP + H2O <=> 1-(5'-Phosphoribosyl)-5-formamido-4-imidazolecarboxamide (R01127, EC 3.5.4.10). Catalysed by phosphoribosylaminoimidazolecarboxamide formyltransferase / IMP cyclohydrolase: GJV80_12720; IMP cyclohydrolase: GJV80_09660.

## Reaction sequence 5 (genes listed for only part of it)
1) AMP => IMP. Reaction R00181. No gene is listed for this step.
2) IMP => Inosine. IMP + H2O <=> Inosine + Orthophosphate (R01126, EC 3.1.3.5). Catalysed by 5'-nucleotidase: GJV80_13645.
3) From the substrate of step 1: AMP => Adenosine. AMP + H2O <=> Adenosine + Orthophosphate (R00183, EC 3.1.3.5). Catalysed by 5'-nucleotidase: GJV80_13645.
4) Adenosine => Inosine. Adenosine + H2O <=> Inosine + Ammonia (R01560, EC 3.5.4.4). Catalysed by adenosine deaminase: GJV80_22730.
5) Inosine <=> Hypoxanthine. Inosine + Orthophosphate <=> Hypoxanthine + alpha-D-Ribose 1-phosphate (R01863, EC 2.4.2.1). Catalysed by purine-nucleoside phosphorylase: GJV80_22810.
6) Hypoxanthine => Xanthine. Reaction R01768 or R01769. No gene is listed for this step.
7) Xanthine => Urate. Reaction R02103 or R02107. No gene is listed for this step.

## Reaction sequence 6 (genes listed for only part of it)
1) GMP => Guanosine. GMP + H2O <=> Guanosine + Orthophosphate (R01227, EC 3.1.3.5). Catalysed by 5'-nucleotidase: GJV80_13645.
2) Guanosine <=> Guanine. Guanosine + Orthophosphate <=> Guanine + alpha-D-Ribose 1-phosphate (R02147, EC 2.4.2.1). Catalysed by purine-nucleoside phosphorylase: GJV80_22810.
3) Guanine => Xanthine. Reaction R01676. No gene is listed for this step.
4) Xanthine => Urate. Reaction R02103 or R02107. No gene is listed for this step.

## Further reactions
5-Hydroxy-2-oxo-4-ureido-2,5-dihydro-1H-imidazole-5-carboxylate => (S)-Allantoin. 5-Hydroxy-2-oxo-4-ureido-2,5-dihydro-1H-imidazole-5-carboxylate <=> (S)-Allantoin + CO2 (R06604, EC 4.1.1.97). Catalysed by 2-oxo-4-hydroxy-4-carboxy-5-ureidoimidazoline decarboxylase: GJV80_16165.
D-Ribose 5-phosphate => 5-Phospho-alpha-D-ribose 1-diphosphate. ATP + D-Ribose 5-phosphate <=> AMP + 5-Phospho-alpha-D-ribose 1-diphosphate (R01049, EC 2.7.6.1). Catalysed by ribose-phosphate pyrophosphokinase: GJV80_12860, prs (GJV80_13990).
1-(5'-Phosphoribosyl)-5-amino-4-imidazolecarboxamide <=> 5-Amino-4-imidazolecarboxyamide. 1-(5'-Phosphoribosyl)-5-amino-4-imidazolecarboxamide + Diphosphate <=> 5-Amino-4-imidazolecarboxyamide + 5-Phospho-alpha-D-ribose 1-diphosphate (R04378, EC 2.4.2.7). Catalysed by adenine phosphoribosyltransferase: GJV80_07650.
Hypoxanthine => IMP. IMP + Diphosphate <=> Hypoxanthine + 5-Phospho-alpha-D-ribose 1-diphosphate (R01132, EC 2.4.2.8). Catalysed by hypoxanthine phosphoribosyltransferase: hpt (GJV80_14745).
Adenine <=> Deoxyadenosine. Deoxyadenosine + Orthophosphate <=> Adenine + 2-Deoxy-D-ribose 1-phosphate (R02557, EC 2.4.2.1). Catalysed by purine-nucleoside phosphorylase: GJV80_22810.
dAMP <=> dADP. ATP + dAMP <=> ADP + dADP (R01547, EC 2.7.4.3). Catalysed by adenylate kinase: GJV80_22075.
dAMP <=> Deoxyadenosine. dAMP + H2O <=> Deoxyadenosine + Orthophosphate (R02088, EC 3.1.3.5). Catalysed by 5'-nucleotidase: GJV80_13645.
Deoxyadenosine => Deoxyinosine. Deoxyadenosine + H2O <=> Deoxyinosine + Ammonia (R02556, EC 3.5.4.4). Catalysed by adenosine deaminase: GJV80_22730.
Deoxyinosine <=> Hypoxanthine. Deoxyinosine + Orthophosphate <=> Hypoxanthine + 2-Deoxy-D-ribose 1-phosphate (R02748, EC 2.4.2.1). Catalysed by purine-nucleoside phosphorylase: GJV80_22810.
AMP <=> Adenine. AMP + Diphosphate <=> Adenine + 5-Phospho-alpha-D-ribose 1-diphosphate (R00190, EC 2.4.2.7). Catalysed by adenine phosphoribosyltransferase: GJV80_07650.
Inosine => Hypoxanthine. Inosine + H2O <=> Hypoxanthine + D-Ribose (R01770, EC 3.2.2.1). Catalysed by purine nucleosidase: GJV80_17250.
Adenosine => Adenine. Adenosine + H2O <=> Adenine + D-Ribose (R01245, EC 3.2.2.1). Catalysed by purine nucleosidase: GJV80_17250.
Adenosine <=> Adenine. Adenosine + Orthophosphate <=> Adenine + alpha-D-Ribose 1-phosphate (R01561, EC 2.4.2.1). Catalysed by purine-nucleoside phosphorylase: GJV80_22810.
Xanthine => Xanthosine 5'-phosphate. Xanthosine 5'-phosphate + Diphosphate <=> Xanthine + 5-Phospho-alpha-D-ribose 1-diphosphate (R02142, EC 2.4.2.8). Catalysed by hypoxanthine phosphoribosyltransferase: hpt.
Xanthosine 5'-phosphate => Xanthosine. Xanthosine 5'-phosphate + H2O <=> Xanthosine + Orthophosphate (R02719, EC 3.1.3.5). Catalysed by 5'-nucleotidase: GJV80_13645.
Xanthosine => Xanthine. Xanthosine + H2O <=> Xanthine + D-Ribose (R02143, EC 3.2.2.1). Catalysed by purine nucleosidase: GJV80_17250.
Xanthosine <=> Xanthine. Xanthosine + Orthophosphate <=> Xanthine + alpha-D-Ribose 1-phosphate (R02297, EC 2.4.2.1). Catalysed by purine-nucleoside phosphorylase: GJV80_22810.
Carbamoyl phosphate => HCO3- + Ammonia. ATP + Ammonia + HCO3- <=> ADP + Carbamoyl phosphate + H2O (R00150, EC 2.7.2.2). Catalysed by carbamate kinase: arcC (GJV80_12010).
Oxamate => Oxalate + Ammonia. Oxamate + H2O <=> Oxalate + Ammonia (R11617, EC 3.5.1.126). Catalysed by oxamate amidohydrolase: GJV80_12630.
ADP => P1,P4-Bis(5'-adenosyl)tetraphosphate. ADP + ATP <=> Orthophosphate + P1,P4-Bis(5'-adenosyl)tetraphosphate (R00126, EC 2.7.7.53). Catalysed by ATP adenylyltransferase: GJV80_04900, GJV80_08170.
GMP => IMP. IMP + Ammonia + NADP+ <=> GMP + NADPH + H+ (R01134, EC 1.7.1.7). Catalysed by GMP reductase: GJV80_11565.
Guanosine => Guanine. Guanosine + H2O <=> Guanine + D-Ribose (R01677, EC 3.2.2.1). Catalysed by purine nucleosidase: GJV80_17250.
Guanine => GMP. GMP + Diphosphate <=> Guanine + 5-Phospho-alpha-D-ribose 1-diphosphate (R01229, EC 2.4.2.8). Catalysed by hypoxanthine phosphoribosyltransferase: hpt.
dGTP => dGMP. dGTP + H2O <=> dGMP + Diphosphate (R01855, EC 3.6.1.-). Catalysed by XTP/dITP diphosphohydrolase: GJV80_00405.
dGMP <=> Deoxyguanosine. dGMP + H2O <=> Deoxyguanosine + Orthophosphate (R01968, EC 3.1.3.5). Catalysed by 5'-nucleotidase: GJV80_13645.
dGMP <=> dGDP. ATP + dGMP <=> ADP + dGDP (R02090, EC 2.7.4.8). Catalysed by guanylate kinase: GJV80_07780.
N6-Succino-2-amino-2'-deoxyadenylate => dZMP. N6-Succino-2-amino-2'-deoxyadenylate <=> dZMP + Fumarate (R12851, EC 4.3.2.2). Catalysed by adenylosuccinate lyase: GJV80_20250.
dZMP => dZDP. dZMP + ATP <=> dZDP + ADP (R12852, EC 2.7.4.8). Catalysed by guanylate kinase: GJV80_07780.
dZDP => dZTP. dZDP + ATP <=> dZTP + ADP (R12853, EC 2.7.4.6). Catalysed by nucleoside-diphosphate kinase: GJV80_01175.
Deoxyguanosine <=> Guanine. Deoxyguanosine + Orthophosphate <=> Guanine + 2-Deoxy-D-ribose 1-phosphate (R01969, EC 2.4.2.1). Catalysed by purine-nucleoside phosphorylase: GJV80_22810.
dGTP => Deoxyguanosine. dGTP + H2O <=> Deoxyguanosine + Triphosphate (R01856, EC 3.1.5.1). Catalysed by dGTPase: GJV80_02110.
GTP => Guanosine 3'-diphosphate 5'-triphosphate. ATP + GTP <=> AMP + Guanosine 3'-diphosphate 5'-triphosphate (R00429, EC 2.7.6.5). Catalysed by GTP diphosphokinase / guanosine-3',5'-bis(diphosphate) 3'-diphosphatase: GJV80_07640; GTP pyrophosphokinase: GJV80_03615.
Guanosine 3'-diphosphate 5'-triphosphate <=> Guanosine 3',5'-bis(diphosphate). Guanosine 3'-diphosphate 5'-triphosphate + H2O <=> Guanosine 3',5'-bis(diphosphate) + Orthophosphate (R03409, EC 3.6.1.11, 3.6.1.40). Catalysed by exopolyphosphatase / guanosine-5'-triphosphate,3'-diphosphate pyrophosphatase: GJV80_12780.
Guanosine 3',5'-bis(diphosphate) <=> GDP. Guanosine 3',5'-bis(diphosphate) + H2O <=> GDP + Diphosphate (R00336, EC 3.1.7.2). Catalysed by GTP diphosphokinase / guanosine-3',5'-bis(diphosphate) 3'-diphosphatase: GJV80_07640.
IDP <=> ITP. ATP + IDP <=> ADP + ITP (R00722, EC 2.7.4.6). Catalysed by nucleoside-diphosphate kinase: GJV80_01175.
ITP => IMP. ITP + H2O <=> IMP + Diphosphate (R00720, EC 3.6.1.66). Catalysed by XTP/dITP diphosphohydrolase: GJV80_00405.
alpha-D-Ribose 1-phosphate <=> D-Ribose 5-phosphate (R01057, EC 5.4.2.2). Catalysed by phosphoglucomutase: GJV80_05555.
XTP => Xanthosine 5'-phosphate. XTP + H2O <=> Xanthosine 5'-phosphate + Diphosphate (R02720, EC 3.6.1.66). Catalysed by XTP/dITP diphosphohydrolase: GJV80_00405.
dIDP <=> dITP. ATP + dIDP <=> ADP + dITP (R03530, EC 2.7.4.6). Catalysed by nucleoside-diphosphate kinase: GJV80_01175.
dITP => 2'-Deoxyinosine 5'-phosphate. dITP + H2O <=> 2'-Deoxyinosine 5'-phosphate + Diphosphate (R03531, EC 3.6.1.66). Catalysed by XTP/dITP diphosphohydrolase: GJV80_00405.
Sulfate => Adenylyl sulfate. ATP + Sulfate <=> Diphosphate + Adenylyl sulfate (R00529, EC 2.7.7.4). Catalysed by sulfate adenylyltransferase subunit 1: cysN (GJV80_11180); sulfate adenylyltransferase subunit 2: cysD (GJV80_11185).
Adenylyl sulfate => 3'-Phosphoadenylyl sulfate. ATP + Adenylyl sulfate <=> ADP + 3'-Phosphoadenylyl sulfate (R00509, EC 2.7.1.25). Catalysed by adenylylsulfate kinase: cysC (GJV80_08785).
Adenylyl sulfate => P1,P4-Bis(5'-adenosyl)tetraphosphate. Adenylyl sulfate + ATP <=> Sulfate + P1,P4-Bis(5'-adenosyl)tetraphosphate (R01618, EC 2.7.7.53). Catalysed by ATP adenylyltransferase: GJV80_04900, GJV80_08170.

Name of this pathway: Purine metabolism - Microlunatus sp. Gsoil 973
KEGG pathway micg00230
Class: Metabolism > Nucleotide metabolism

## Modules complete in this genome
Adenine ribonucleotide biosynthesis, IMP => ADP,ATP (M00049)
Guanine ribonucleotide biosynthesis, IMP => GDP,GTP (M00050)
Deoxyribonucleotide biosynthesis, ADP/GDP/CDP/UDP => dATP/dGTP/dCTP/dUTP (M00053)
PRPP biosynthesis, ribose-5P => PRPP (M00005)
